Organism: Streptomyces candidus. Proteins placed by automatic annotation (unreviewed entries).

Member: diacylglycerol O-acyltransferase (EC 2.3.1.20). Genes: HNQ79_002493 (A0A7X0HEB0)
  an acyl-CoA + a 1,2-diacyl-sn-glycerol = a triacyl-sn-glycerol + CoA [RHEA:10868]
Other members. Genes: HNQ79_006165 (A0A7X0HLF7)

Pathway: triacylglycerol biosynthesis (glycerolipid metabolism) in Streptomyces candidus.
